Peptidoglycan biosynthesis in Culicoidibacter larvae

Class: Cell wall biogenesis. Proteins placed by automatic annotation (unreviewed entries).

Member: D-alanine--D-alanine ligase (EC 6.3.2.4). Genes: ddl (FEZ08_07145, A0A5R8QC89), ddl (FEZ08_05030, A0A5R8QDR5)
  2 D-alanine + ATP = D-alanyl-D-alanine + ADP + phosphate + H(+) [RHEA:11224]
Member: UDP-N-acetylmuramate dehydrogenase (EC 1.3.1.98). Genes: murB (FEZ08_09960, A0A5R8Q8V1)
  UDP-N-acetyl-alpha-D-muramate + NADP(+) = UDP-N-acetyl-3-O-(1-carboxyvinyl)-alpha-D-glucosamine + NADPH + H(+) [RHEA:12248]
Member: glutamate racemase (EC 5.1.1.3). Genes: murI (FEZ08_10155, A0A5R8Q9W7)
  L-glutamate = D-glutamate [RHEA:12813]
Member: UDP-N-acetylmuramoyl-L-alanine--D-glutamate ligase (EC 6.3.2.9). Genes: murD (FEZ08_09975, A0A5R8Q9N1)
  UDP-N-acetyl-alpha-D-muramoyl-L-alanine + D-glutamate + ATP = UDP-N-acetyl-alpha-D-muramoyl-L-alanyl-D-glutamate + ADP + phosphate + H(+) [RHEA:16429]
Member: UDP-N-acetylglucosamine 1-carboxyvinyltransferase (EC 2.5.1.7). Genes: murA (FEZ08_07210, A0A5R8QD55), murA (FEZ08_07395, A0A5R8QD76)
  phosphoenolpyruvate + UDP-N-acetyl-alpha-D-glucosamine = UDP-N-acetyl-3-O-(1-carboxyvinyl)-alpha-D-glucosamine + phosphate [RHEA:18681]
Member: UDP-N-acetylmuramate--L-alanine ligase (EC 6.3.2.8). Genes: murC (FEZ08_03370, A0A5R8QHB7)
  UDP-N-acetyl-alpha-D-muramate + L-alanine + ATP = UDP-N-acetyl-alpha-D-muramoyl-L-alanine + ADP + phosphate + H(+) [RHEA:23372]
Member: phospho-N-acetylmuramoyl-pentapeptide-transferase (EC 2.7.8.13). Genes: mraY (FEZ08_09980, A0A5R8QB94)
  UDP-N-acetyl-alpha-D-muramoyl-L-alanyl-gamma-D-glutamyl-meso-2,6-diaminopimeloyl-D-alanyl-D-alanine + di-trans,octa-cis-undecaprenyl phosphate = di-trans,octa-cis-undecaprenyl diphospho-N-acetyl-alpha-D-muramoyl-L-alanyl-D-glutamyl-meso-2,6-diaminopimeloyl-D-alanyl-D-alanine + UMP [RHEA:28386]
Member: undecaprenyldiphospho-muramoylpentapeptide beta-N-acetylglucosaminyltransferase (EC 2.4.1.227). Genes: murG (FEZ08_09965, A0A5R8Q939)
  di-trans,octa-cis-undecaprenyl diphospho-N-acetyl-alpha-D-muramoyl-L-alanyl-D-glutamyl-meso-2,6-diaminopimeloyl-D-alanyl-D-alanine + UDP-N-acetyl-alpha-D-glucosamine = di-trans,octa-cis-undecaprenyl diphospho-[N-acetyl-alpha-D-glucosaminyl-(1->4)]-N-acetyl-alpha-D-muramoyl-L-alanyl-D-glutamyl-meso-2,6-diaminopimeloyl-D-alanyl-D-alanine + UDP + H(+) [RHEA:31227]
Member: lipid II isoglutaminyl synthase (glutamine-hydrolyzing) (EC 6.3.5.13). Genes: murT (FEZ08_05560, A0A5R8QCW2)
  beta-D-GlcNAc-(1->4)-Mur2Ac(oyl-L-Ala-gamma-D-Glu-L-Lys-D-Ala-D-Ala)-di-trans,octa-cis-undecaprenyl diphosphate + L-glutamine + ATP + H2O = beta-D-GlcNAc-(1->4)-Mur2Ac(oyl-L-Ala-D-isoglutaminyl-L-Lys-D-Ala-D-Ala)-di-trans,octa-cis-undecaprenyl diphosphate + L-glutamate + ADP + phosphate + H(+) [RHEA:57928]
  beta-D-GlcNAc-(1->4)-Mur2Ac(oyl-L-Ala-gamma-D-Glu-L-Lys-D-Ala-D-Ala)-di-trans,octa-cis-undecaprenyl diphosphate + ATP = beta-D-GlcNAc-(1->4)-Mur2Ac(oyl-L-Ala-gamma-D-O-P-Glu-L-Lys-D-Ala-D-Ala)-di-trans,octa-cis-undecaprenyl diphosphate + ADP [RHEA:59488]
  beta-D-GlcNAc-(1->4)-Mur2Ac(oyl-L-Ala-gamma-D-O-P-Glu-L-Lys-D-Ala-D-Ala)-di-trans,octa-cis-undecaprenyl diphosphate + NH4(+) = beta-D-GlcNAc-(1->4)-Mur2Ac(oyl-L-Ala-D-isoglutaminyl-L-Lys-D-Ala-D-Ala)-di-trans,octa-cis-undecaprenyl diphosphate + phosphate + H(+) [RHEA:57932]
Other members. Genes: murE (FEZ08_09945, A0A5R8Q8V9)
